Organism: Ananas comosus
Source: MapMan bin assignment (PLAZA 5.0)

Genes assigned to this bin (5):
LOC109714709, Aco009314, LOC109714366, Aco030337, LOC109723946

MapMan bin: Carbohydrate metabolism > starch metabolism > degradation > hydrolysis and phosphorolysis > amylase activities > beta amylase
Identifier: 3.2.3.3.1.2
Parent bin: Carbohydrate metabolism > starch metabolism > degradation > hydrolysis and phosphorolysis > amylase activities
